Target: A6HDG5
Organism: Rattus norvegicus (translated from human by orthology)
Evidence: text mining, prediction, high-throughput screens or automatic expansion of pathway diagrams; not curated as such by hand
Identifier: A6HDG5

Text-mined or predicted regulation:
- D3ZKY4 induces transcription of A6HDG5 [ExTRI; PMID 23639443]
- Hes1 (Transcription factor HES-1) induces transcription of A6HDG5 [ExTRI; PMID 21744064]
- Ptf1a (Pancreas transcription factor 1 subunit alpha) induces transcription of A6HDG5 [ExTRI; PMID 23639443]
- Spi1 induces transcription of A6HDG5 [ExTRI; PMID 17308084]
- Transcription factors without a cited paper, each regulates transcription of A6HDG5: A0A8I5ZMQ8, Prdm14 [PAZAR, DoRothEA confidence D]; A0A8I6AEB9, Mbd2 [ReMap, DoRothEA confidence D]; Suz12 [ENCODE-proximal]